A KEGG organism pathway
Organism: Pelagerythrobacter marensis (Prokaryotes > Bacteria > Alphaproteobacteria > Pelagerythrobacter)
Derived from the reference map by orthology, which does not show that the pathway is active here.

## Reaction sequence 1 (genes listed for only part of it)
1. L-Tyrosine <=> 3-(4-Hydroxyphenyl)pyruvate. L-Tyrosine + 2-Oxoglutarate <=> 3-(4-Hydroxyphenyl)pyruvate + L-Glutamate (R00734, EC 2.6.1.1, 2.6.1.57, 2.6.1.9). Catalysed by aspartate aminotransferase: AM2010_2431; histidinol-phosphate aminotransferase: AM2010_2592; aromatic-amino-acid transaminase: AM2010_1845.
2. 3-(4-Hydroxyphenyl)pyruvate => Homogentisate. 3-(4-Hydroxyphenyl)pyruvate + Oxygen <=> Homogentisate + CO2 (R02521, EC 1.13.11.27). Catalysed by 4-hydroxyphenylpyruvate dioxygenase: AM2010_988.
3. Homogentisate => 4-Maleylacetoacetate. Reaction R02519. No gene is listed for this step.
4. 4-Maleylacetoacetate <=> 4-Fumarylacetoacetate (R03181, EC 5.2.1.2). Catalysed by maleylacetoacetate isomerase: AM2010_1811.
5. 4-Fumarylacetoacetate => Acetoacetate + Fumarate. Acetoacetate + Fumarate <=> 4-Fumarylacetoacetate + H2O (R01364, EC 3.7.1.2). Catalysed by fumarylacetoacetate (FAA) hydrolase: AM2010_1812.

## Further reactions
- 3,4-Dihydroxyphenylacetaldehyde => 3,4-Dihydroxyphenylacetate. 3,4-Dihydroxyphenylacetaldehyde + NAD+ + H2O <=> 3,4-Dihydroxyphenylacetate + NADH + H+ (R03300, EC 1.2.1.39). Catalysed by phenylacetaldehyde dehydrogenase: AM2010_1953.
- 4-Hydroxyphenylacetaldehyde <=> 4-Hydroxyphenylacetate. 4-Hydroxyphenylacetaldehyde + NAD+ + H2O <=> 4-Hydroxyphenylacetate + NADH + H+ (R02695, EC 1.2.1.39). Catalysed by phenylacetaldehyde dehydrogenase: AM2010_1953.
- Succinate semialdehyde => Succinate. Succinate semialdehyde + NAD+ + H2O <=> Succinate + NADH + H+ (R00713, EC 1.2.1.16). Catalysed by succinate-semialdehyde dehydrogenase / glutarate-semialdehyde dehydrogenase: AM2010_1861, AM2010_2606.
- Succinate semialdehyde => Succinate. Succinate semialdehyde + NADP+ + H2O <=> Succinate + NADPH + H+ (R00714, EC 1.2.1.16, 1.2.1.79). Catalysed by succinate-semialdehyde dehydrogenase / glutarate-semialdehyde dehydrogenase: AM2010_1861, AM2010_2606.
- 3,4-Dihydroxyphenylethyleneglycol <=> 3,4-Dihydroxymandelaldehyde. 3,4-Dihydroxyphenylethyleneglycol + NAD+ <=> 3,4-Dihydroxymandelaldehyde + NADH + H+ (R04880, EC 1.1.1.1). Catalysed by S-(hydroxymethyl)glutathione dehydrogenase / alcohol dehydrogenase: AM2010_192, AM2010_2605.

This pathway is Tyrosine metabolism - Pelagerythrobacter marensis.
KEGG pathway amx00350
Class: Metabolism > Amino acid metabolism
